UDP-N-acetyl-alpha-D-glucosamine biosynthesis in Roseovarius gaetbuli

Class: Nucleotide-sugar biosynthesis. Proteins placed by automatic annotation (unreviewed entries).

Sub-pathway: UDP-N-acetyl-alpha-D-glucosamine from N-acetyl-alpha-D-glucosamine 1-phosphate
Step 1 of 1: UDP-N-acetylglucosamine diphosphorylase (EC 2.7.7.23); glucosamine-1-phosphate N-acetyltransferase (EC 2.3.1.157). Genes: glmU (ROG8370_00432, A0A1X6YD21)
  N-acetyl-alpha-D-glucosamine 1-phosphate + UTP + H(+) = UDP-N-acetyl-alpha-D-glucosamine + diphosphate [RHEA:13509]
  alpha-D-glucosamine 1-phosphate + acetyl-CoA = N-acetyl-alpha-D-glucosamine 1-phosphate + CoA + H(+) [RHEA:13725]
